Organism: Anopheles farauti. Proteins placed by automatic annotation (unreviewed entries).

Sub-pathway: L-kynurenine from L-tryptophan
Step 1 of 2: tryptophan 2,3-dioxygenase (EC 1.13.11.11). Genes: AFAF008197 (A0A182QDX5)
  L-tryptophan + O2 = N-formyl-L-kynurenine [RHEA:24536]
Step 2 of 2: arylformamidase (EC 3.5.1.9). Genes: AFAF009362 (A0A182QFV9)
  N-formyl-L-kynurenine + H2O = L-kynurenine + formate + H(+) [RHEA:13009]

Pathway: L-tryptophan degradation via kynurenine pathway (amino-acid degradation) in Anopheles farauti.
